Path2Models BMID000000140898: Amino sugar and nucleotide sugar metabolism
Organism: Anabaena variabilis (strain ATCC 29413 / PCC 7937)
36 reactions and 75 genes.
The model assigns no subsystems; reactions are grouped by the KEGG pathway of their KEGG reaction, so a group may be only a fragment of its pathway. Arrows are two-way because the pipeline did not curate directions.

1. GDP-L-fucose:NADP+ 4-oxidoreductase (3,5-epimerizing), EC 1.1.1.271
   H(+) + GDP-4-dehydro-6-deoxy-alpha-D-mannose(2-) + NADPH ⇌ GDP-beta-L-fucose(2-) + NADP(+)  (intracellular)
   Genes: Ava_2096 or MetaCyc_GCY3_2119_MONOMER
   KEGG R05692

2. UDP-N-acetylmuramate:NADP+ oxidoreductase, EC 1.1.1.158
   H(+) + UDP-N-acetyl-3-O-(1-carboxylatovinyl)-alpha-D-glucosamine + NADPH ⇌ NADP(+) + UDP-N-acetyl-alpha-D-muramate  (intracellular)
   Genes: Ava_2321 or MetaCyc_GCY3_2348_MONOMER
   KEGG R03192

3. UDP-N-acetylmuramate:NADP+ oxidoreductase, EC 1.1.1.158
   H(+) + NADH(2-) + UDP-N-acetyl-3-O-(1-carboxylatovinyl)-alpha-D-glucosamine ⇌ UDP-N-acetyl-alpha-D-muramate + NAD(+)  (intracellular)
   Genes: Ava_2321
   KEGG R03191

4. UDP-glucose:NAD+ 6-oxidoreductase, EC 1.1.1.22
   H2O + UDP-D-glucose(2-) + 2 NAD(+) ⇌ 3 H(+) + 2 NADH(2-) + UDP-alpha-D-glucuronate(3-)  (intracellular)
   Genes: Ava_4589 or MetaCyc_GCY3_4649_MONOMER
   KEGG R00286

5. GDP-mannose 4,6-hydro-lyase (GDP-4-dehydro-6-deoxy-D-mannose-forming), EC 4.2.1.47
   H2O + GDP-4-dehydro-6-deoxy-alpha-D-mannose(2-) ⇌ GDP-alpha-D-mannose  (intracellular)
   Genes: Ava_2097 or Ava_3444 or MetaCyc_GCY3_2120_MONOMER or MetaCyc_GCY3_3490_MONOMER
   KEGG R00888

6. GTP:alpha-D-mannose-1-phosphate guanylyltransferase, EC 2.7.7.13
   H(+) + GTP + alpha-D-mannose 1-phosphate(2-) ⇌ diphosphate(3-) + GDP-alpha-D-mannose  (intracellular)
   Genes: Ava_0182 or Ava_2680 or Ava_3422 or MetaCyc_GCY3_182_MONOMER or MetaCyc_GCY3_3468_MONOMER
   KEGG R00885

7. GDP:D-mannose-1-phosphate guanylyltransferase, EC 2.7.7.22
   H(+) + GDP-alpha-D-mannose + phosphate ⇌ H(+) + GDP(2-) + alpha-D-mannose 1-phosphate(2-)  (intracellular)
   Genes: Ava_0182 or Ava_2680 or Ava_3422 or MetaCyc_GCY3_2713_MONOMER
   KEGG R00883

8. D-mannose 6-phosphate 1,6-phosphomutase, EC 5.4.2.8
   alpha-D-mannose 1-phosphate(2-) ⇌ D-mannopyranose 6-phosphate(2-)  (intracellular)
   Genes: Ava_0182 or MetaCyc_GCY3_1755_MONOMER or MetaCyc_GCY3_2395_MONOMER
   KEGG R01818

9. D-mannose-6-phosphate aldose-ketose-isomerase, EC 5.3.1.8
   beta-D-fructofuranose 6-phosphate(2-) ⇌ D-mannopyranose 6-phosphate(2-)  (intracellular)
   Genes: Ava_1292 or Ava_1405 or MetaCyc_GCY3_1306_MONOMER or MetaCyc_GCY3_1419_MONOMER
   KEGG R00772, R01819

10. UTP:alpha-D-glucose-1-phosphate uridylyltransferase, EC 2.7.7.9
   H(+) + diphosphate(3-) + UDP-D-glucose(2-) ⇌ H(+) + UTP (3-) + alpha-D-glucose 1-phosphate(2-)  (intracellular)
   Genes: Ava_4927 or MetaCyc_GCY3_4990_MONOMER
   KEGG R00289

11. CTP:alpha-D-glucose-1-phosphate cytidylyltransferase, EC 2.7.7.33
   H(+) + diphosphate(3-) + CDP-D-glucose(2-) ⇌ H(+) + CTP(3-) + alpha-D-glucose 1-phosphate(2-)  (intracellular)
   Genes: Ava_1106 or MetaCyc_GCY3_1118_MONOMER
   KEGG R00956

12. ATP:alpha-D-glucose-1-phosphate adenylyltransferase, EC 2.7.7.27
   H(+) + ATP + alpha-D-glucose 1-phosphate(2-) ⇌ diphosphate(3-) + ADP-D-glucose  (intracellular)
   Genes: Ava_2020 or MetaCyc_GCY3_2042_MONOMER
   KEGG R00948

13. UTP:N-acetyl-alpha-D-glucosamine-1-phosphate uridylyltransferase, EC 2.7.7.23
   H(+) + diphosphate(3-) + UDP-N-acetyl-alpha-D-glucosamine(2-) ⇌ H(+) + UTP (3-) + N-acetyl-alpha-D-glucosamine 1-phosphate(2-)  (intracellular)
   Genes: Ava_1776 or MetaCyc_GCY3_1794_MONOMER
   KEGG R00416

14. Acetyl-CoA:D-glucosamine-1-phosphate N-acetyltransferase, EC 2.3.1.157
   H(+) + CoA + N-acetyl-alpha-D-glucosamine 1-phosphate(2-) ⇌ acetyl-CoA(4-) + alpha-D-glucosamine 1-phosphate(1-)  (intracellular)
   Genes: Ava_1776 or MetaCyc_GCY3_1794_MONOMER
   KEGG R05332

15. acetyl-CoA:D-glucosamine-6-phosphate N-acetyltransferase, EC 2.3.1.4
   H(+) + CoA + N-acetyl-D-glucosamine 6-phosphate ⇌ acetyl-CoA(4-) + 2-ammonio-2-deoxy-D-glucopyranose 6-phosphate(1-)  (intracellular)
   Genes: Ava_2952
   KEGG R02058

16. L-glutamine:D-fructose-6-phosphate isomerase (deaminating), EC 2.6.1.16
   L-glutamine zwitterion + beta-D-fructofuranose 6-phosphate(2-) ⇌ 2-ammonio-2-deoxy-D-glucopyranose 6-phosphate(1-) + L-glutamate  (intracellular)
   Genes: Ava_3485 or Ava_4629 or MetaCyc_GCY3_3531_MONOMER
   KEGG R00768

17. D-glucosamine-6-phosphate aminohydrolase (ketol isomerizing), EC 3.5.99.6
   H2O + 2-ammonio-2-deoxy-D-glucopyranose 6-phosphate(1-) ⇌ NH4(+) + beta-D-fructofuranose 6-phosphate(2-)  (intracellular)
   Genes: Ava_4629 or Ava_3485 or MetaCyc_GCY3_4689_MONOMER
   KEGG R00765

18. alpha-D-Glucose 6-phosphate ketol-isomerase, EC 5.3.1.9
   beta-D-fructofuranose 6-phosphate(2-) ⇌ alpha-D-glucose 6-phosphate(2-)  (intracellular)
   Genes: Ava_3708 or MetaCyc_GCY3_3754_MONOMER
   KEGG R02740

19. ATP:alpha-D-glucose 6-phosphotransferase, EC 2.7.1.1, 2.7.1.2
   H(+) + alpha-D-glucose 6-phosphate(2-) + ADP ⇌ ATP + alpha-D-glucose  (intracellular)
   Genes: Ava_0933 or Ava_2265 or Ava_4339 or Ava_4014
   KEGG R01786

20. Polyphosphate:D-glucose 6-phosphotransferase, EC 2.7.1.63
   an oligophosphate + alpha-D-glucose ⇌ an oligophosphate + alpha-D-glucose 6-phosphate(2-)  (intracellular)
   Genes: Ava_4014 or Ava_0933 or Ava_2265 or Ava_4339
   KEGG R02189

21. alpha-D-Glucose 1-phosphate 1,6-phosphomutase, EC 5.4.2.10, 5.4.2.2, 5.4.2.5, 5.4.2.6, 5.4.2.8
   alpha-D-glucose 6-phosphate(2-) ⇌ alpha-D-glucose 1-phosphate(2-)  (intracellular)
   Genes: MetaCyc_GCY3_1755_MONOMER
   KEGG R00959

22. UDP-glucose:alpha-D-galactose-1-phosphate uridylyltransferase, EC 2.7.7.12
   alpha-D-galactose 1-phosphate(2-) + UDP-D-glucose(2-) ⇌ alpha-D-glucose 1-phosphate(2-) + UDP-alpha-D-galactose  (intracellular)
   KEGG R00955

23. UDP-glucose 4-epimerase, EC 5.1.3.2
   UDP-D-glucose(2-) ⇌ UDP-alpha-D-galactose  (intracellular)
   Genes: Ava_1047 or Ava_1957 or Ava_2101 or Ava_3228 or Ava_3352 or MetaCyc_GCY3_1059_MONOMER or MetaCyc_GCY3_1120_MONOMER or MetaCyc_GCY3_1976_MONOMER or MetaCyc_GCY3_2124_MONOMER or MetaCyc_GCY3_3271_MONOMER or MetaCyc_GCY3_3396_MONOMER or MetaCyc_GCY3_3397_MONOMER
   KEGG R00291

24. ATP:D-fructose 6-phosphotransferase, EC 2.7.1.1, 2.7.1.4
   H(+) + ADP + beta-D-fructofuranose 6-phosphate(2-) ⇌ beta-D-fructofuranose + ATP  (intracellular)
   Genes: Ava_2919 or MetaCyc_GCY3_2955_MONOMER
   KEGG R00760, R00867

25. N-Acetyl-D-glucosamine-6-phosphate amidohydrolase, EC 3.5.1.25
   H2O + N-acetyl-D-glucosamine 6-phosphate ⇌ acetate + 2-ammonio-2-deoxy-D-glucopyranose 6-phosphate(1-)  (intracellular)
   Genes: Ava_2952 or MetaCyc_GCY3_2989_MONOMER
   KEGG R02059

26. Chitin amidohydrolase, EC 3.5.1.41
   H2O + chitin ⇌ acetate + chitosan  (intracellular)
   Genes: Ava_1295 or Ava_4797 or MetaCyc_GCY3_1309_MONOMER or MetaCyc_GCY3_4859_MONOMER
   KEGG R02333

27. D-Glucosamine 1-phosphate 1,6-phosphomutase, EC 5.4.2.10, 5.4.2.2
   alpha-D-glucosamine 1-phosphate(1-) ⇌ 2-ammonio-2-deoxy-D-glucopyranose 6-phosphate(1-)  (intracellular)
   Genes: Ava_3769 or MetaCyc_GCY3_3815_MONOMER
   KEGG R02060

28. D-Mannitol:NAD+ 2-oxidoreductase, EC 2.7.1.59
   H(+) + N-acetyl-D-glucosamine 6-phosphate + ADP ⇌ N-acetyl-D-glucosamine + ATP  (intracellular)
   Genes: Ava_2007
   KEGG R01201

29. D-Mannitol:NAD+ 2-oxidoreductase, EC 5.-.-.-, 5.1.3.8
   N-acetyl-alpha-D-mannosamine ⇌ N-acetyl-D-glucosamine  (intracellular)
   Genes: Ava_3567
   KEGG R01207

30. chitobiose N-acetylglucosaminohydrolase, EC 3.2.1.52
   N,N'-diacetylchitobiose + H2O ⇌ 2 N-acetyl-D-glucosamine  (intracellular)
   Genes: Ava_4847 or MetaCyc_GCY3_4909_MONOMER
   KEGG R00022, R06141

31. UDP-N-acetyl-D-glucosamine 2-epimerase, EC 3.2.1.-, 3.2.1.183, 5.1.3.14
   H2O + UDP-N-acetyl-alpha-D-glucosamine(2-) ⇌ H(+) + UDP + N-acetyl-alpha-D-mannosamine  (intracellular)
   Genes: Ava_0429
   KEGG R00414

32. UDP-6-sulfo-6-deoxyglucose sulfohydrolase, EC 3.13.1.1
   H2O + UDP-alpha-D-6-sulfoquinovose ⇌ UDP-D-glucose(2-) + HSO(3)(-)  (intracellular)
   Genes: Ava_0293 or MetaCyc_GCY3_294_MONOMER
   KEGG R05775

33. UDP-N-acetyl-D-glucosamine 2-epimerase, EC 5.1.3.14
   UDP-N-acetyl-alpha-D-glucosamine(2-) ⇌ UDP-N-acetyl-alpha-D-mannosamine  (intracellular)
   Genes: Ava_0429 or MetaCyc_GCY3_431_MONOMER
   KEGG R00420

34. Phosphoenolpyruvate:UDP-N-acetyl-D-glucosamine 1-carboxyvinyl-transferase, EC 2.5.1.7
   UDP-N-acetyl-alpha-D-glucosamine(2-) + phosphoenolpyruvate ⇌ UDP-N-acetyl-3-O-(1-carboxylatovinyl)-alpha-D-glucosamine + phosphate  (intracellular)
   Genes: Ava_1435 or MetaCyc_GCY3_1450_MONOMER
   KEGG R00660

35. N-acetylmuramate 6-phosphate hydro-lyase (N-acetyl-D-glucosamine 6-phosphate forming), EC 4.2.1.126
   (R)-lactate + N-acetyl-D-glucosamine 6-phosphate ⇌ N-acetyl-beta-muramate 6-phosphate + H2O  (intracellular)
   Genes: Ava_0242 or MetaCyc_GCY3_243_MONOMER
   KEGG R08555

36. CDP-3,6-dideoxy-D-glucose 2-epimerase, EC 5.1.3.10
   CDP-3,6-dideoxy-D-mannose(2-) ⇌ CDP-3,6-dideoxy-D-glucose(2-)  (intracellular)
   Genes: Ava_3353
   KEGG R04266

Genes: Ava_3708, MetaCyc_GCY3_3754_MONOMER, Ava_0933, Ava_2265, Ava_4339, Ava_4014, Ava_4927, MetaCyc_GCY3_4990_MONOMER, Ava_4589, MetaCyc_GCY3_4649_MONOMER, Ava_2919, MetaCyc_GCY3_2955_MONOMER, Ava_1292, Ava_1405, MetaCyc_GCY3_1306_MONOMER, MetaCyc_GCY3_1419_MONOMER, Ava_0182, MetaCyc_GCY3_1755_MONOMER, MetaCyc_GCY3_2395_MONOMER, Ava_2096, MetaCyc_GCY3_2119_MONOMER, Ava_2097, Ava_3444, MetaCyc_GCY3_2120_MONOMER, MetaCyc_GCY3_3490_MONOMER, Ava_2680, Ava_3422, MetaCyc_GCY3_182_MONOMER, MetaCyc_GCY3_3468_MONOMER, Ava_1047, Ava_1957, Ava_2101, Ava_3228, Ava_3352, MetaCyc_GCY3_1059_MONOMER, MetaCyc_GCY3_1120_MONOMER, MetaCyc_GCY3_1976_MONOMER, MetaCyc_GCY3_2124_MONOMER, MetaCyc_GCY3_3271_MONOMER, MetaCyc_GCY3_3396_MONOMER, MetaCyc_GCY3_3397_MONOMER, Ava_3485, Ava_4629, MetaCyc_GCY3_3531_MONOMER, Ava_1106, MetaCyc_GCY3_1118_MONOMER, Ava_2020, MetaCyc_GCY3_2042_MONOMER, Ava_2007, Ava_1776, MetaCyc_GCY3_1794_MONOMER, Ava_0429, MetaCyc_GCY3_4689_MONOMER, Ava_2952, MetaCyc_GCY3_2989_MONOMER, Ava_3769, MetaCyc_GCY3_3815_MONOMER, Ava_0293, MetaCyc_GCY3_294_MONOMER, MetaCyc_GCY3_431_MONOMER, Ava_1435, MetaCyc_GCY3_1450_MONOMER, Ava_2321, MetaCyc_GCY3_2348_MONOMER, Ava_0242, MetaCyc_GCY3_243_MONOMER, Ava_3567, Ava_3353, Ava_4847, MetaCyc_GCY3_4909_MONOMER, Ava_1295, Ava_4797, MetaCyc_GCY3_1309_MONOMER, MetaCyc_GCY3_4859_MONOMER, MetaCyc_GCY3_2713_MONOMER